Reactions with no subsystem in Streptomyces mobaraensis NBRC 13819 DSM 40847
Subsystem of EMBL GEMs Streptomyces mobaraensis NBRC 13819 DSM 40847, a genome-scale metabolic model of Streptomyces mobaraensis NBRC 13819 DSM 40847. It holds 21 reactions and 16 genes.

1. Cystathionine b synthase (CYSTS_2)
   L-Homocysteine + L-Serine -> H2O + L Cystathionine  (cytosol)

2. Cystathionine g lyase (CYSTGL_1)
   H2O + L Cystathionine -> 2-Oxobutanoate + L-Cysteine + Ammonium  (cytosol)
   Genes: WP_004940964.1

3. Biomass reaction (Growth)
   0.000215957 10-Formyltetrahydrofolate + 0.497466 L-Alanine + 0.000215957 S-Adenosyl-L-methionine + 0.286451 L-Arginine + 0.233442 L-Asparagine + 0.233442 L-Aspartate + 52.4155 ATP + 0.00504062 Calcium + 0.00504062 Chloride + 0.000557809 CoA + 9.68419e-05 Co2+ + 0.129292 CTP + 0.000686609 Cu2+ + 0.0886878 L-Cysteine + 0.0253397 DATP + 0.0261638 DCTP + 0.0261638 DGTP + 0.0253397 DTTP + 0.000215957 FAD + 0.00650293 Fe2+ + 0.00756142 Fe3+ + 0.254849 L-Glutamine + 0.254849 L-Glutamate + 0.59329 Glycine + 0.208303 GTP + 47.0666 H2O + 0.0917461 L-Histidine + 0.281354 L-Isoleucine + 0.189029 Potassium + 0.436303 L-Leucine + 0.332324 L-Lysine + 0.148832 L-Methionine + 0.00840103 Magnesium + 0.000215957 5,10-Methylenetetrahydrofolate + 0.000669178 Mn2+ + 9.68419e-05 Menaquinol 8 + 0.00177318 NAD+ + 0.000432883 NADP+ + 0.179414 L-Phenylalanine + 0.214074 L-Proline + 0.000215957 Pyridoxal 5'-phosphate + 0.000215957 Riboflavin + 0.208977 L-Serine + 0.004201 Sulfate + 0.000215957 5,6,7,8-Tetrahydrofolate + 0.000215957 Thiamine diphosphate + 0.245675 L-Threonine + 0.0550478 L-Tryptophan + 0.133541 L-Tyrosine + 0.0968419 Undecaprenyl-diphospho-N-acetylmuramoyl-(N-acetylglucosamine)-L-ala-D-glu-meso-2,6-diaminopimeloyl-D-ala-D-ala + 0.139553 UTP + 0.409798 L-Valine + 0.000330231 Zinc -> 52.2462 ADP + 52.2462 H+ + 52.242 Phosphate + 0.749462 Diphosphate  (cytosol)

4. 3 hydroxyacyl CoA dehydratase  3 hydroxydodecanoyl CoA (ECOAH5_2)
   (S)-3-Hydroxydodecanoyl-CoA <-> H2O + Trans Dodec 2 enoyl CoA  (cytosol)
   Genes: WP_004951755.1 or WP_004954233.1

5. 3 hydroxyacyl CoA dehydrogenase  acetoacetyl CoA (HACD1_2)
   Acetoacetyl-CoA + H+ + NADH <-> NAD+ + S 3 Hydroxybutyryl CoA  (cytosol)
   Genes: WP_004952099.1

6. 3 hydroxyacyl CoA dehydratase  3 hydroxybutanoyl CoA (ECOAH1_2)
   S 3 Hydroxybutyryl CoA <-> Crotonoyl-CoA + H2O  (cytosol)
   Genes: WP_004951755.1 or WP_004954233.1

7. Acetohydroxy acid isomeroreductase (KARA1i), EC 1.1.1.86
   (S)-2-Acetolactate + H+ + NADPH -> (R)-2,3-Dihydroxy-3-methylbutanoate + NADP+  (cytosol)
   Genes: WP_004946348.1 or WP_004948463.1

8. 3-ketoacyl-CoA thiolase (KAT2), EC 2.3.1.9
   3-Oxohexanoyl-CoA + CoA -> Acetyl-CoA + Butanoyl-CoA  (cytosol)
   Genes: WP_004943743.1 or WP_004951213.1

9. Hydroxymethylglutaryl CoA synthase (ir) (HMGCOASi), EC 2.3.3.10
   Acetoacetyl-CoA + Acetyl-CoA + H2O -> CoA + H+ + Hydroxymethylglutaryl CoA  (cytosol)

10. 3-ketoacyl-CoA thiolase (KAT3), EC 2.3.1.9
   3-Oxooctanoyl-CoA + CoA -> Acetyl-CoA + Hexanoyl-CoA (n-C6:0CoA)  (cytosol)
   Genes: WP_004943743.1 or WP_004951213.1

11. 3-ketoacyl-CoA thiolase (KAT4), EC 2.3.1.9
   3-Oxodecanoyl-CoA + CoA -> Acetyl-CoA + Octanoyl-CoA (n-C8:0CoA)  (cytosol)
   Genes: WP_004943743.1 or WP_004951213.1

12. 3-ketoacyl-CoA thiolase (KAT5), EC 2.3.1.9
   3-Oxododecanoyl-CoA + CoA -> Acetyl-CoA + Decanoyl-CoA (n-C10:0CoA)  (cytosol)
   Genes: WP_004943743.1 or WP_004951213.1

13. 3-ketoacyl-CoA thiolase (KAT6), EC 2.3.1.9
   3-Oxotetradecanoyl-CoA + CoA -> Acetyl-CoA + Dodecanoyl-CoA (n-C12:0CoA)  (cytosol)
   Genes: WP_004943743.1 or WP_004951213.1

14. 3-ketoacyl-CoA thiolase (KAT7), EC 2.3.1.9
   3-Oxohexadecanoyl-CoA + CoA -> Acetyl-CoA + Tetradecanoyl-CoA (n-C14:0CoA)  (cytosol)
   Genes: WP_004943743.1 or WP_004951213.1

15. Nicotinate phosphoribosyltransferase (NCTPPRT)
   Nicotinate D-ribonucleotide + Diphosphate <-> H+ + Nicotinate + 5-Phospho-alpha-D-ribose 1-diphosphate  (cytosol)
   Genes: WP_004951064.1

16. NADH oxidase (NOX), EC 1.6.3.3
   H+ + NADH + O2 -> Hydrogen peroxide + NAD+  (cytosol)
   Genes: WP_004938968.1 and WP_004952815.1

17. OP4ENH3, EC 4.2.1.80
   H2O + 2-Oxopent-4-enoate -> 4-Hydroxy-2-oxopentanoate  (cytosol)

18. Phosphoglycerate kinase (PGK_1)
   3-Phospho-D-glyceroyl phosphate + ADP <-> 3-Phospho-D-glycerate + ATP  (cytosol)
   Genes: WP_004948021.1

19. Phosphoglycerate mutase (PGM_1), EC 5.4.2.12
   3-Phospho-D-glycerate <-> D-Glycerate 2-phosphate  (cytosol)
   Genes: WP_004940868.1 or WP_004949067.1

20. PPGKr, EC 3.1.3.9
   D-Glucose 6-phosphate + H2O -> D-Glucose + Phosphate  (cytosol)
   Genes: WP_040888781.1

21. Phosphonate hydrogenase (periplasm) (PPTHpp)
   H2O + Phosphonate -> H2 + Phosphate  (periplasm)
   Genes: WP_004937638.1

Genes: WP_004940964.1, WP_004951755.1, WP_004954233.1, WP_004952099.1, WP_004946348.1, WP_004948463.1, WP_004943743.1, WP_004951213.1, WP_004951064.1, WP_004938968.1, WP_004952815.1, WP_004948021.1, WP_004940868.1, WP_004949067.1, WP_040888781.1, WP_004937638.1